Target: PPP4R3A
Organism: Homo sapiens
Evidence: text mining, prediction, high-throughput screens or automatic expansion of pathway diagrams; not curated as such by hand
Identifier: Q6IN85
Protein name: Serine/threonine-protein phosphatase 4 regulatory subunit 3A

Text-mined or predicted regulation:
Transcription factors without a cited paper, each regulates transcription of PPP4R3A: CEBPA, CTCF, E2F4, EGR1, ETS1, FOXA1, FOXP1, HNF4A, MITF, SPI1, STAT1, TAL1, TFAP2C [PAZAR, DoRothEA confidence D]; GLYR1, ZFX [ReMap, DoRothEA confidence D]; TP53 [PAZAR, ReMap, DoRothEA confidence B]; ZNF639 [ARACNe-GTEx, ReMap, DoRothEA confidence C]